Organism: Rattus norvegicus (translated from human by orthology)

Regulation collected from pathway and interaction resources:
A6HC66 regulates transcription of [this gene product] [HTRIdb; PMID 19828020]

Target: A6I8H3
Identifier: A6I8H3